Protein homeostasis > proteolysis > serine-type peptidase activities > S9-class plastidial glutamyl peptidase (CGEP)
Brassica napus, MapMan bin assignment (PLAZA 5.0)

Identifier: 19.4.2.10
Parent bin: Protein homeostasis > proteolysis > serine-type peptidase activities

Genes assigned to this bin (5):
C04p00470 C04p00510 C04p00490 A05p00520 C04p72760
